Malonyl-CoA biosynthesis in Mesorhizobium helmanticense

Class: Lipid metabolism. Proteins placed by automatic annotation (unreviewed entries).

Sub-pathway: malonyl-CoA from acetyl-CoA
Step 1 of 1: biotin carboxylase (EC 6.3.4.14). Genes: accC (C9427_04020, A0A2T4J1R0)
  N(6)-biotinyl-L-lysyl-[protein] + hydrogencarbonate + ATP = N(6)-carboxybiotinyl-L-lysyl-[protein] + ADP + phosphate + H(+) [RHEA:13501]
Step 1 of 1: acetyl-CoA carboxytransferase (EC 2.1.3.15). Genes: accA (C9427_19275, A0A2T4IT11), accD (C9427_10195, A0A2T4IXY4)
  N(6)-carboxybiotinyl-L-lysyl-[protein] + acetyl-CoA = N(6)-biotinyl-L-lysyl-[protein] + malonyl-CoA [RHEA:54728]
